EMBL GEMs Coprobacter secundus 177: genome-scale metabolic model of Coprobacter secundus 177
Built automatically with CarveMe from the RefSeq genome (Machado et al. 2018, PMID 30192979).

The model has 1351 reactions, 1000 metabolites and 572 genes. Metabolites by compartment: cytosol 702, periplasm 168, extracellular space 130.
The model file names no subsystems; reactions are grouped by the subsystem or pathway that their identifiers have in BiGG, VMH, KEGG or MetaCyc, so a group may be only a fragment of its pathway.

Subsystems (reactions, genes):
- Cell Envelope Biosynthesis: 129, 33
- Exchange and demand reactions: 125, 0
- Glycerophospholipid metabolism: 104, 11
- Transport, Inner Membrane: 95, 21
- Nucleotide Salvage Pathway: 93, 42
- Alternate Carbon Metabolism: 91, 84
- Cofactor and Prosthetic Group Biosynthesis: 87, 67
- Transport, Outer Membrane Porin: 59, 3
- Transport: 53, 39
- Transport, extracellular: 30, 16
- Murein Recycling: 27, 16
- Tyrosine, Tryptophan, and Phenylalanine Metabolism: 23, 27
- Purine and Pyrimidine Biosynthesis: 22, 24
- Arginine and proline metabolism: 21, 17
- Inorganic Ion Transport and Metabolism: 19, 14
- Glycolysis / Gluconeogenesis: 18, 25
- Membrane Lipid Metabolism: 17, 9
- Lipopolysaccharide Biosynthesis / Recycling: 17, 15
- Transport, Outer Membrane: 16, 6
- Valine, leucine, and isoleucine metabolism: 15, 12
- Methionine Metabolism: 15, 8
- Folate Metabolism: 14, 11
- Murein Biosynthesis: 13, 7
- Threonine and Lysine Metabolism: 12, 12
- Pentose phosphate pathway: 12, 10
- Histidine metabolism: 10, 10
- Oxidative Phosphorylation: 10, 12
- Pyruvate metabolism: 9, 9
- Cysteine Metabolism: 8, 17
- Amino Acid Metabolism: 8, 6
- Alanine and Aspartate Metabolism: 7, 12
- Reactions with no subsystem: 7, 5
- Glycine and Serine Metabolism: 7, 9
- Glutamate metabolism: 7, 8
- Citric Acid Cycle: 6, 7
- NAD Metabolism: 6, 5
- Energy Metabolism: 5, 2
- Glucan Metabolism: 5, 3
- Vitamins and Cofactor Biosynthesis: 5, 2
- 4 hydroxyphenylacetate catabolism: 4, 3
- Nucleotide Metabolism: 4, 4
- Methylglyoxal Metabolism: 4, 7
- Fatty Acid Metabolism: 4, 0
- Fructose and mannose metabolism: 4, 3
- Galactose metabolism: 4, 2
- Xylan Metabolism: 4, 2
- Anaplerotic Reactions: 4, 5
- Tyrosine metabolism: 3, 1
- Fatty Acid Degradation: 3, 2
- Riboflavin metabolism: 3, 3
- Nitrogen metabolism: 3, 2
- Starch metabolism: 3, 2
- Carbohydrates and related molecules: 3, 2
- Starch and sucrose metabolism: 3, 4
- Membrane bioenergetics: 3, 2
- Pyrimidine metabolism: 3, 3
- Fatty acid activation: 3, 2
- Central Metabolism: 3, 5
- Amino acids and related molecules: 3, 2
- Mannan Metabolism: 3, 1
- TCA cycle: 3, 6
- Glycolysis: 2, 2
- Lipids: 2, 1
- Propanoate metabolism: 2, 4
- Nucleotides: 2, 3
- Glycerolipid metabolism: 2, 2
- Tryptophan metabolism: 2, 2
- Cellulose Metabolism: 2, 2
- Polyprenyl Metabolism: 2, 1
- Putative Transporters: 2, 0
- Biomass and maintenance functions: 2, 3
- Gluconeogenesis: 2, 0
- Respiration: 2, 1
- Glycine, serine, alanine, and threonine metabolism: 2, 2
- Ubiquinone and other terpenoid-quinone biosynthesis: 1, 1
- Coenzymes and prosthetic groups: 1, 1
- IMP Biosynthesis: 1, 1
- Urea cycle/amino group metabolism: 1, 1
- Alanine, aspartate and glutamate metabolism: 1, 1
- Alternate Carbon and Nitrogen source, Amines and Polyamines Metabolism: 1, 1
- Lysine biosynthesis: 1, 1
- Folate biosynthesis: 1, 2
- Pyrimidine catabolism: 1, 1
- Phosphate and sulfur: 1, 0
- Respiratory chain: 1, 2
- Glyoxylate Metabolism: 1, 1
- Glycogen Metabolism: 1, 1
- Calvin cycle/Pentose phosphate pathway: 1, 0
- Butanoate metabolism: 1, 0
- Laminarine Metabolism: 1, 2
- Terpenoid backbone biosynthesis: 1, 1
- Inositol phosphate metabolism: 1, 1
- Nucleotides and nucleic acids: 1, 1
- Vitamin B6 metabolism: 1, 1
- Secondary transporters: 1, 1
- Glycogen and sucrose metabolism: 1, 1
- Oxidoreduction of electron transfer metabolites: 1, 0
- Cofactor and Prosthetic Group Metabolism: 1, 4

Biomass reaction Biomass reaction: 0.000215957 10-Formyltetrahydrofolate + 0.497466 L-Alanine + 0.000215957 S-Adenosyl-L-methionine + 0.286451 L-Arginine + 0.233442 L-Asparagine + 0.233442 L-Aspartate + 52.4155 ATP + 0.00504062 Calcium + 0.00504062 Chloride + 0.000557809 Coenzyme A + 9.68419e-05 Co2+ + 0.129292 CTP + 0.000686609 Cu2+ + 0.0886878 L-Cysteine + 0.0253397 DATP + 0.0261638 DCTP + 0.0261638 DGTP + 0.0253397 DTTP + 0.000215957 Flavin adenine dinucleotide oxidized + 0.00650293 Fe2+ + 0.00756142 Fe3+ + 0.254849 L-Glutamine + 0.254849 L-Glutamate + 0.59329 Glycine + 0.208303 GTP + 47.0666 H2O + 0.0917461 L-Histidine + 0.281354 L-Isoleucine + 0.189029 Potassium + 0.436303 L-Leucine + 0.332324 L-Lysine + 0.148832 L-Methionine + 0.00840103 Magnesium + 0.000215957 5,10-Methylenetetrahydrofolate + 0.000669178 Mn2+ + 9.68419e-05 Menaquinol 8 + 0.00177318 Nicotinamide adenine dinucleotide + 0.000432883 Nicotinamide adenine dinucleotide phosphate + 0.179414 L-Phenylalanine + 0.214074 L-Proline + 0.000215957 Pyridoxal 5'-phosphate + 0.000215957 Riboflavin + 0.208977 L-Serine + 0.004201 Sulfate + 0.000215957 5,6,7,8-Tetrahydrofolate + 0.000215957 Thiamine diphosphate + 0.245675 L-Threonine + 0.0550478 L-Tryptophan + 0.133541 L-Tyrosine + 0.0968419 Undecaprenyl-diphospho-N-acetylmuramoyl-(N-acetylglucosamine)-L-ala-D-glu-meso-2,6-diaminopimeloyl-D-ala-D-ala + 0.139553 UTP + 0.409798 L-Valine + 0.000330231 Zinc => 52.2462 ADP + 52.2462 H+ + 52.242 Phosphate + 0.749462 Diphosphate